MapMan bin: Amino acid metabolism > degradation > lysine > D-2-hydroxyglutarate synthase
Species: Quercus lobata
Database: MapMan bin assignment (PLAZA 5.0)
Identifier: 4.2.4.3
Parent bin: Amino acid metabolism > degradation > lysine

Genes assigned to this bin (1):
- LOC115982896 (plant/protein)
